Organism: Triticum turgidum
Source: MapMan bin assignment (PLAZA 5.0)

Component RPT1 (2):
TRITD7Av1G049470, TRITD7Bv1G023210

Component RPT2 (4):
TRITD2Av1G022180, TRITD2Bv1G029420, TRITD4Av1G055830, TRITD4Bv1G118160

Component RPT3 (4):
TRITD2Av1G020270, TRITD2Av1G263590, TRITD2Bv1G027170, TRITD2Bv1G226260

Component RPT4 (6):
TRITD6Av1G065150, TRITD6Bv1G071260, TRITD7Av1G204500, TRITD7Av1G274900, TRITD7Bv1G158050, TRITD7Bv1G227970

Component RPT5 (3):
TRITD3Av1G241350, TRITD3Bv1G232810, TRITD6Av1G214440

Component RPT6 (3):
TRITD6Bv1G084780, TRITD7Av1G201040, TRITD7Bv1G144280

MapMan bin: Protein homeostasis > ubiquitin-proteasome system > 26S proteasome > 19S regulatory particle > ATPase components
Identifier: 19.2.5.2.1
Parent bin: Protein homeostasis > ubiquitin-proteasome system > 26S proteasome > 19S regulatory particle
Child terms with annotated genes: Protein homeostasis > ubiquitin-proteasome system > 26S proteasome > 19S regulatory particle > ATPase components > regulatory component RPT1 (2); Protein homeostasis > ubiquitin-proteasome system > 26S proteasome > 19S regulatory particle > ATPase components > regulatory component RPT2 (4); Protein homeostasis > ubiquitin-proteasome system > 26S proteasome > 19S regulatory particle > ATPase components > regulatory component RPT3 (4); Protein homeostasis > ubiquitin-proteasome system > 26S proteasome > 19S regulatory particle > ATPase components > regulatory component RPT4 (6); Protein homeostasis > ubiquitin-proteasome system > 26S proteasome > 19S regulatory particle > ATPase components > regulatory component RPT5 (3); Protein homeostasis > ubiquitin-proteasome system > 26S proteasome > 19S regulatory particle > ATPase components > regulatory component RPT6 (3)
